Organism: Imperialibacter roseus P4T, genome GCF_032999765.1 (Bacteroidota); 8 of 11 orthologous groups of one pathway present.

- Gdh, Glucose 1-dehydrogenase (COG1063; EC 1.1.1.47): RT717_RS07000 (WP_317491026.1, 343 aa), RT717_RS20235 (WP_317488173.1, 336 aa), RT717_RS25080 (WP_317489078.1, 348 aa), RT717_RS28060 (WP_317489621.1, 341 aa)
- Gld, Glucose 1-dehydrogenase (COG2303; EC 1.1.5.9): RT717_RS02990 (WP_317490259.1, 563 aa), RT717_RS04715 (WP_317490578.1, 561 aa), RT717_RS05470 (WP_317490727.1, 578 aa), RT717_RS08315 (WP_317491274.1, 564 aa), RT717_RS09480 (WP_317491497.1, 564 aa), RT717_RS16365 (WP_317487456.1, 570 aa), RT717_RS22410 (WP_317488583.1, 566 aa), RT717_RS25070 (WP_317489076.1, 658 aa)
- Gnl, Gluconolactonase (COG3386; EC 3.1.1.17): RT717_RS05990 (WP_317490829.1, 303 aa), RT717_RS14090 (WP_317487022.1, 295 aa), RT717_RS17745 (WP_317487725.1, 311 aa), RT717_RS22900 (WP_317488675.1, 294 aa), RT717_RS26480 (WP_317489335.1, 386 aa), RT717_RS27195 (WP_317489463.1, 343 aa)
- GntF, Gluconate kinase (COG1070; EC 2.7.1.12): RT717_RS00140 (WP_317489719.1, 460 aa), RT717_RS10535 (WP_317491695.1, 484 aa), RT717_RS20130 (WP_317488152.1, 492 aa)
- Gad, Gluconate dehydratase (COG4948; EC 4.2.1.39): RT717_RS03205 (WP_317490300.1, 431 aa), RT717_RS04520 (WP_317490540.1, 505 aa), RT717_RS07290 (WP_317491080.1, 447 aa), RT717_RS09730 (WP_317491543.1, 336 aa), RT717_RS11115 (WP_317491806.1, 494 aa), RT717_RS12645 (WP_317492106.1, 389 aa), RT717_RS12840 (WP_317492141.1, 355 aa), RT717_RS13285 (WP_317492226.1, 451 aa), RT717_RS15275 (WP_317487251.1, 428 aa), RT717_RS16395 (WP_317487462.1, 495 aa), RT717_RS16540 (WP_317487491.1, 364 aa), RT717_RS17250 (WP_317487632.1, 422 aa), RT717_RS21735 (WP_317488459.1, 410 aa)
- CutA, Glyceraldehyde dehydrogenase large chain (COG1529; EC 1.2.99.8): RT717_RS00540 (WP_317489794.1, 722 aa), RT717_RS08585 (WP_317491326.1, 713 aa), RT717_RS11570 (WP_317491897.1, 735 aa), RT717_RS14650 (WP_317487130.1, 754 aa), RT717_RS14670 (WP_317487134.1, 749 aa), RT717_RS15520 (WP_317487300.1, 737 aa), RT717_RS23530 (WP_317488790.1, 755 aa)
- CutC, Glyceraldehyde dehydrogenase small chain (COG2080; EC 1.2.99.8): RT717_RS00535 (WP_317489793.1, 155 aa), RT717_RS08590 (WP_317491327.1, 152 aa), RT717_RS11575 (WP_317491898.1, 151 aa), RT717_RS14645 (WP_317487129.1, 152 aa), RT717_RS15515 (WP_317487299.1, 154 aa)
- GarK, Glycerate 2-kinase (COG1929; EC 2.7.1.165): RT717_RS17025 (WP_317487587.1, 378 aa)
Not found in this genome: GntK (COG3265), CutB (COG1319), GckA (COG2379)

Pathway or system: Non-phosphorylated Entner-Doudoroff pathway.
